Cell wall biosynthesis in Anaerostipes hadrus ERR1022376
Subsystem of AGORA2 Anaerostipes hadrus ERR1022376, a genome-scale metabolic model of Anaerostipes hadrus ERR1022376, version 2.01. It holds 56 reactions and 45 genes.

1. CDP-glycerol polyglycerophosphate glycerophosphotransferase
   N-Acetyl-beta-D-mannosaminyl-1,4-N-acetyl-D- glucosaminyldiphosphoundecaprenol + 45 CDPglycerol ⇌ 45 CMP + 45 H+ + Prenol-45n teichoic acid  (cytosol)
   Genes: (ERR1022376.contigs.RAST.CDS.670 or ERR1022376.contigs.RAST.CDS.672) and unknown gene
   MetaNetX MNXR28650

2. D-alanine-polyphosphoribitol ligase
   45 D-alanine + 45 ATP + Prenol-45n teichoic acid → 45 AMP + 45 H2O + 45 Diphosphate + Prenol-45n teichoic acid-alanine substituted  (cytosol)
   MetaNetX MNXR28649

3. Teichoic acid D-alanine substituted export
   Peptidoglycan polymer (n-1 subunits) + Prenol-45n teichoic acid-alanine substituted ⇌ glycerol teichoic acid (n=45), linked, D-ala substituted + Undecaprenyl phosphate  (cytosol)
   Genes: (ERR1022376.contigs.RAST.CDS.329 or ERR1022376.contigs.RAST.CDS.4410 or ERR1022376.contigs.RAST.CDS.675) and unknown gene
   MetaNetX MNXR28654

4. UDP-N-acetylglucosamine:undecaprenylphosphate N-acetylglucosamine -1-phosphate transferase, EC 2.7.8.33
   UDP-N-acetyl-alpha-D-glucosamine(2-) + Undecaprenyl phosphate → UMP + Undecaprenyl diphospho N-acetyl-glucosamine  (cytosol)
   Genes: ERR1022376.contigs.RAST.CDS.5206
   MetaNetX MNXR81467

5. Minor teichoic acid synthesis (n=30)
   H2O + 30 UDP-N-acetyl-D-galactosamine(2-) + 30 UDPglucose ⇌ minor teichoic acid (acetylgalactosamine glucose phosphate, n=30) + 30 UDP + 30 UMP  (cytosol)
   Genes: ERR1022376.contigs.RAST.CDS.4412 or ERR1022376.contigs.RAST.CDS.678
   MetaNetX MNXR84311

6. phospho-N-acetylmuramoyl-pentapeptide-transferase (gamma-glutamate), EC 2.7.8.13
   UDP-N-acetylmuramoyl-L-alanyl-gamma-D-glutamyl-L-lysyl-D-alanyl-D-alanine + Undecaprenyl phosphate → Undecaprenyl-diphospho-N-acetylmuramoyl-L-alanyl-gamma-D-glutamyl-L-lysyl-D-alanyl-D-alanine + UMP  (cytosol)
   Genes: ERR1022376.contigs.RAST.CDS.4741 or ERR1022376.contigs.RAST.CDS.4827 or ERR1022376.contigs.RAST.CDS.4353
   MetaNetX MNXR55822

7. UDP-N-acetylglucosamine-N-acetylmuramyl-(pentapeptide)pyrophosphoryl-undecaprenol N-acetylglucosamine transferase, EC 2.4.1.227
   Undecaprenyl-diphospho-N-acetylmuramoyl-L-alanyl-gamma-D-glutamyl-L-lysyl-D-alanyl-D-alanine + UDP-N-acetyl-alpha-D-glucosamine(2-) → H+ + Undecaprenyl-diphospho-N-acetylmuramoyl-(N-acetylglucosamine)-L-alanyl-gamma-D-glutamyl-L-lysyl-D-alanyl-D-alanine + UDP  (cytosol)
   Genes: ERR1022376.contigs.RAST.CDS.1763 or ERR1022376.contigs.RAST.CDS.4355
   MetaNetX MNXR55984

8. glutamine synthetase (uaaGgla), EC 6.3.1.2
   ATP + Ammonium + Undecaprenyl-diphospho-N-acetylmuramoyl-(N-acetylglucosamine)-L-alanyl-gamma-D-glutamyl-L-lysyl-D-alanyl-D-alanine → ADP + H+ + phosphate + Undecaprenyl-diphospho-N-acetylmuramoyl-(N-acetylglucosamine)-L-alanyl-D-isoglutaminyl-L-lysyl-D-alanyl-D-alanine  (cytosol)
   Genes: ERR1022376.contigs.RAST.CDS.5591 or ERR1022376.contigs.RAST.CDS.4720
   MetaNetX MNXR83020

9. phospho-N-acetylmuramoyl-pentapeptide-transferase (meso-2,6-diaminopimelate), EC 2.7.8.13
   Undecaprenyl phosphate + UDP-N-acetylmuramoyl-L-alanyl-D-glutamyl-meso-2,6-diaminopimeloyl-D-alanyl-D-alanine → Undecaprenyl-diphospho-N-acetylmuramoyl-L-alanyl-D-glutamyl-meso-2,6-diaminopimeloyl-D-alanyl-D-alanine + UMP  (cytosol)
   Genes: ERR1022376.contigs.RAST.CDS.4827 or ERR1022376.contigs.RAST.CDS.4741 or ERR1022376.contigs.RAST.CDS.4353
   MetaNetX MNXR4101

10. UDP-N-acetylglucosamine-N-acetylmuramyl-(pentapeptide)pyrophosphoryl-undecaprenol N-acetylglucosamine transferase, EC 2.4.1.227
   UDP-N-acetyl-alpha-D-glucosamine(2-) + Undecaprenyl-diphospho-N-acetylmuramoyl-L-alanyl-D-glutamyl-meso-2,6-diaminopimeloyl-D-alanyl-D-alanine → H+ + Undecaprenyl-diphospho-N-acetylmuramoyl-(N-acetylglucosamine)-L-ala-D-glu-meso-2,6-diaminopimeloyl-D-ala-D-ala + UDP  (cytosol)
   Genes: ERR1022376.contigs.RAST.CDS.1763 or ERR1022376.contigs.RAST.CDS.4355
   MetaNetX MNXR55985

11. glutamine synthetase (uaagmda), EC 6.3.1.2
   ATP + Ammonium + Undecaprenyl-diphospho-N-acetylmuramoyl-(N-acetylglucosamine)-L-ala-D-glu-meso-2,6-diaminopimeloyl-D-ala-D-ala → ADP + H+ + phosphate + Undecaprenyl-diphospho-N-acetylmuramoyl-(N-acetylglucosamine)-L-alanyl-D-glutaminyl-meso-2,6-diaminopimeloyl-D-alanyl-D-alanine  (cytosol)
   Genes: ERR1022376.contigs.RAST.CDS.5591 or ERR1022376.contigs.RAST.CDS.4720
   MetaNetX MNXR83021

12. Peptidoglycan subunit synthesis
   Peptidoglycan polymer (n-1 subunits) + H+ + Undecaprenyl-diphospho-N-acetylmuramoyl-(N-acetylglucosamine)-L-ala-D-glu-meso-2,6-diaminopimeloyl-D-ala-D-ala → Peptidoglycan polymer (n subunits) + CO2 + Undecaprenyl diphosphate  (cytosol)
   Genes: ERR1022376.contigs.RAST.CDS.4590 or ERR1022376.contigs.RAST.CDS.634 or ERR1022376.contigs.RAST.CDS.3532
   MetaNetX MNXR67415

13. undecaprenyl-diphosphatase, EC 3.6.1.27
   H2O + Undecaprenyl diphosphate → H+ + phosphate + Undecaprenyl phosphate  (cytosol)
   Genes: ERR1022376.contigs.RAST.CDS.4884 or ERR1022376.contigs.RAST.CDS.1975
   MetaNetX MNXR55989

14. Teichoic acid glucose substituted export
   Peptidoglycan polymer (n-1 subunits) + Prenol-45n teichoic acid-glucose substituted ⇌ glycerol teichoic acid (n=45), linked, glucose substituted + Undecaprenyl phosphate  (cytosol)
   Genes: unknown gene and (ERR1022376.contigs.RAST.CDS.329 or ERR1022376.contigs.RAST.CDS.675 or ERR1022376.contigs.RAST.CDS.4410)
   MetaNetX MNXR28653

15. Teichoic acid unsubstituted export
   Peptidoglycan polymer (n-1 subunits) + Prenol-45n teichoic acid ⇌ glycerol teichoic acid (n=45), linked, unsubstituted + Undecaprenyl phosphate  (cytosol)
   Genes: unknown gene and (ERR1022376.contigs.RAST.CDS.329 or ERR1022376.contigs.RAST.CDS.4410 or ERR1022376.contigs.RAST.CDS.675)
   MetaNetX MNXR28652

16. Polyglycerol-phosphate alpha-glucosyltransferase
   Prenol-45n teichoic acid + 45 UDPglucose ⇌ 45 H+ + Prenol-45n teichoic acid-glucose substituted + 45 UDP  (cytosol)
   Genes: ERR1022376.contigs.RAST.CDS.1925
   MetaNetX MNXR80491

17. glucosamine-1-phosphate N-acetyltransferase, EC 2.3.1.157
   Acetyl-CoA + D-Glucosamine 1-phosphate → N-Acetyl-D-glucosamine 1-phosphate + CoA + H+  (cytosol)
   Genes: ERR1022376.contigs.RAST.CDS.566 and (ERR1022376.contigs.RAST.CDS.3688 or ERR1022376.contigs.RAST.CDS.566 or ERR1022376.contigs.RAST.CDS.5392)
   MetaNetX MNXR2417

18. glutamine synthetase (uaaAgld), EC 6.3.1.2
   ATP + Ammonium + Undecaprenyl-diphospho-N-acetylmuramoyl-(N-acetylglucosamine)-L-alanyl-D-glutamyl-L-lysyl-D-alanyl-D-alanine → ADP + H+ + phosphate + Undecaprenyl-diphospho-N-acetylmuramoyl-(N-acetylglucosamine)-L-alanyl-D-glutaminyl-L-lysyl-D-alanyl-D-alanine  (cytosol)
   Genes: ERR1022376.contigs.RAST.CDS.4720 or ERR1022376.contigs.RAST.CDS.5591
   MetaNetX MNXR83019

19. Hexadecanoyl(palmitoyl)-glycerol-3-phosphate O-acyltransferase
   Glycerol 3-phosphate + fa6coa,Iso-C16:0 CoA Isohexadecanoyl-CoA ⇌ 1-hexadecanoyl-sn-glycerol 3-phosphate + CoA  (cytosol)
   Genes: (ERR1022376.contigs.RAST.CDS.1245 or ERR1022376.contigs.RAST.CDS.1156) and (ERR1022376.contigs.RAST.CDS.4443 or ERR1022376.contigs.RAST.CDS.1993)
   MetaNetX MNXR80496

20. phosphoglucosamine mutase, EC 5.4.2.10
   D-Glucosamine 1-phosphate ⇌ D-Glucosamine 6-phosphate  (cytosol)
   Genes: ERR1022376.contigs.RAST.CDS.5172 or ERR1022376.contigs.RAST.CDS.1364 or ERR1022376.contigs.RAST.CDS.4951 or ERR1022376.contigs.RAST.CDS.1836 or ERR1022376.contigs.RAST.CDS.5730
   MetaNetX MNXR4183

21. Stearoyl-glycerol-3-phosphate O-acyltransferase
   Glycerol 3-phosphate + Stearoyl-CoA (n-C18:0CoA) → 1-octadecanoyl-sn-glycerol 3-phosphate + CoA  (cytosol)
   Genes: (ERR1022376.contigs.RAST.CDS.4443 or ERR1022376.contigs.RAST.CDS.1993) and (ERR1022376.contigs.RAST.CDS.1245 or ERR1022376.contigs.RAST.CDS.1156)
   MetaNetX MNXR92341

22. Tetradecanoyl-CoA(myristoyl)-glycerol-3-phosphate O-acyltransferase
   Glycerol 3-phosphate + Tetradecanoyl-CoA (n-C14:0CoA) ⇌ 1-tetradecanoyl-sn-glycerol 3-phosphate + CoA  (cytosol)
   Genes: (ERR1022376.contigs.RAST.CDS.1156 or ERR1022376.contigs.RAST.CDS.1245) and (ERR1022376.contigs.RAST.CDS.4443 or ERR1022376.contigs.RAST.CDS.1993)
   MetaNetX MNXR28660

23. DTDP-4-Dehydrorhamnose 3, 5-Epimerase, EC 5.1.3.13
   dTDP-4-dehydro-6-deoxy-alpha-D-glucose(2-) → dTDP-4-dehydro-6-deoxy-L-mannose(2-)  (cytosol)
   Genes: ERR1022376.contigs.RAST.CDS.3561
   MetaNetX MNXR74752

24. myristoyl-lipoteichoic acid synthesis (n=24), linked, unsubstituted, EC 2.7.8.12
   24 CDPglycerol + Diglucosyl-1,2 dimyristoylglycerol ⇌ 24 CMP + 24 H+ + Myristoyllipoteichoic acid (n=24), linked, unsubstituted  (cytosol)
   Genes: ERR1022376.contigs.RAST.CDS.672 or ERR1022376.contigs.RAST.CDS.670
   MetaNetX MNXR28747

25. Myristoyl-lipoteichoic acid synthesis n=24 linked glucose substituted
   Myristoyllipoteichoic acid (n=24), linked, unsubstituted + 24 UDPglucose ⇌ 24 H+ + Myristoyllipoteichoic acid (n=24), linked, glucose substituted + 24 UDP  (cytosol)
   Genes: ERR1022376.contigs.RAST.CDS.1925
   MetaNetX MNXR80535

26. myristoyl-lipoteichoic acid synthesis (n=24), linked, N-acetylglucosamine substituted, EC 2.7.8.-
   Myristoyllipoteichoic acid (n=24), linked, unsubstituted + 24 UDP-N-acetyl-alpha-D-glucosamine(2-) ⇌ 24 H+ + Myristoyllipoteichoic acid (n=24), linked, N-acetyl-D-glucosamine + 24 UDP  (cytosol)
   Genes: ERR1022376.contigs.RAST.CDS.5206
   MetaNetX MNXR67455

27. palmitoyl-lipoteichoic acid synthesis (n=24), linked, unsubstituted, EC 2.7.8.12
   24 CDPglycerol + Diglucosyl-1,2 dipalmitoylglycerol ⇌ 24 CMP + 24 H+ + Palmitoyllipoteichoic acid (n=24), linked, unsubstituted  (cytosol)
   Genes: ERR1022376.contigs.RAST.CDS.672 or ERR1022376.contigs.RAST.CDS.670
   MetaNetX MNXR28746

28. Palmitoyl-lipoteichoic acid synthesis n=24 linked glucose substituted
   Palmitoyllipoteichoic acid (n=24), linked, unsubstituted + 24 UDPglucose ⇌ 24 H+ + Palmitoyllipoteichoic acid (n=24), linked, glucose substituted + 24 UDP  (cytosol)
   Genes: ERR1022376.contigs.RAST.CDS.1925
   MetaNetX MNXR80534

29. palmitoyl-lipoteichoic acid synthesis (n=24), linked, N-acetylglucosamine substituted, EC 2.7.8.-
   Palmitoyllipoteichoic acid (n=24), linked, unsubstituted + 24 UDP-N-acetyl-alpha-D-glucosamine(2-) ⇌ 24 H+ + Palmitoyllipoteichoic acid (n=24), linked, N-acetyl-D-glucosamine + 24 UDP  (cytosol)
   Genes: ERR1022376.contigs.RAST.CDS.5206
   MetaNetX MNXR67454

30. stearoyl-lipoteichoic acid synthesis (n=24), linked, unsubstituted, EC 2.7.8.12
   24 CDPglycerol + Diglucosyl-1,2 distearoylglycerol ⇌ 24 CMP + 24 H+ + Stearoyllipoteichoic acid (n=24), linked, unsubstituted  (cytosol)
   Genes: ERR1022376.contigs.RAST.CDS.672 or ERR1022376.contigs.RAST.CDS.670
   MetaNetX MNXR28748

31. Stearoyl-lipoteichoic acsd synthesis n=24 linked glucose substituted
   Stearoyllipoteichoic acid (n=24), linked, unsubstituted + 24 UDPglucose ⇌ 24 H+ + Stearoyllipoteichoic acid (n=24), linked, glucose substituted + 24 UDP  (cytosol)
   Genes: ERR1022376.contigs.RAST.CDS.1925
   MetaNetX MNXR80536

32. stearoyl-lipoteichoic acid synthesis (n=24), linked, N-acetylglucosamine substituted, EC 2.7.8.-
   Stearoyllipoteichoic acid (n=24), linked, unsubstituted + 24 UDP-N-acetyl-alpha-D-glucosamine(2-) ⇌ 24 H+ + Stearoyllipoteichoic acid (n=24), linked, N-acetyl-D-glucosamine + 24 UDP  (cytosol)
   Genes: ERR1022376.contigs.RAST.CDS.5206
   MetaNetX MNXR67456

33. anteisopentadecanoyl-lipoteichoic acid synthesis (n=24), linked, unsubstituted, EC 2.7.8.12
   24 CDPglycerol + Diglucosyl-1,2 dianteisopentadecanoylglycerol ⇌ Anteisopentadecanoyllipoteichoic acid (n=24), linked, unsubstituted + 24 CMP + 24 H+  (cytosol)
   Genes: ERR1022376.contigs.RAST.CDS.670 or ERR1022376.contigs.RAST.CDS.672
   MetaNetX MNXR28753

34. Anteisopentadecanoyl-lipoteichoic acid synthesis n=24 linked glucose substituted
   Anteisopentadecanoyllipoteichoic acid (n=24), linked, unsubstituted + 24 UDPglucose ⇌ Anteisopentadecanoyllipoteichoic acid (n=24), linked, glucose substituted + 24 H+ + 24 UDP  (cytosol)
   Genes: ERR1022376.contigs.RAST.CDS.1925
   MetaNetX MNXR80541

35. anteisopentadecanoyl-lipoteichoic acid synthesis (n=24), linked, N-acetylglucosamine substituted, EC 2.7.8.-
   Anteisopentadecanoyllipoteichoic acid (n=24), linked, unsubstituted + 24 UDP-N-acetyl-alpha-D-glucosamine(2-) ⇌ Anteisopentadecanoyllipoteichoic acid (n=24), linked, N-acetyl-D-glucosamine + 24 H+ + 24 UDP  (cytosol)
   Genes: ERR1022376.contigs.RAST.CDS.5206
   MetaNetX MNXR67461

36. anteisoheptadecanoyl-lipoteichoic acid synthesis (n=24), linked, unsubstituted, EC 2.7.8.12
   24 CDPglycerol + Diglucosyl-1,2 dianteisoheptadecanoylglycerol ⇌ Anteisoheptadecanoyllipoteichoic acid (n=24), linked, unsubstituted + 24 CMP + 24 H+  (cytosol)
   Genes: ERR1022376.contigs.RAST.CDS.672 or ERR1022376.contigs.RAST.CDS.670
   MetaNetX MNXR28750

37. Anteisoheptadecanoyl-lipoteichoic acid synthesis n=24 linked glucose substituted
   Anteisoheptadecanoyllipoteichoic acid (n=24), linked, unsubstituted + 24 UDPglucose ⇌ Anteisoheptadecanoyllipoteichoic acid (n=24), linked, glucose substituted + 24 H+ + 24 UDP  (cytosol)
   Genes: ERR1022376.contigs.RAST.CDS.1925
   MetaNetX MNXR80538

38. anteisoheptadecanoyl-lipoteichoic acid synthesis (n=24), linked, N-acetylglucosamine substituted, EC 2.7.8.-
   Anteisoheptadecanoyllipoteichoic acid (n=24), linked, unsubstituted + 24 UDP-N-acetyl-alpha-D-glucosamine(2-) ⇌ Anteisoheptadecanoyllipoteichoic acid (n=24), linked, N-acetyl-D-glucosamine + 24 H+ + 24 UDP  (cytosol)
   Genes: ERR1022376.contigs.RAST.CDS.5206
   MetaNetX MNXR67458

39. isotetradecanoyl-lipoteichoic acid synthesis (n=24), linked, unsubstituted, EC 2.7.8.12
   24 CDPglycerol + Diglucosyl-1,2 diisotetradecanoylglycerol ⇌ 24 CMP + 24 H+ + Isotetradecanoyllipoteichoic acid (n=24), linked, unsubstituted  (cytosol)
   Genes: ERR1022376.contigs.RAST.CDS.672 or ERR1022376.contigs.RAST.CDS.670
   MetaNetX MNXR28751

40. Isotetradecanoyl-lipoteichoic acid synthesis n=24 linked glucose substituted
   Isotetradecanoyllipoteichoic acid (n=24), linked, unsubstituted + 24 UDPglucose ⇌ 24 H+ + Isotetradecanoyllipoteichoic acid (n=24), linked, glucose substituted + 24 UDP  (cytosol)
   Genes: ERR1022376.contigs.RAST.CDS.1925
   MetaNetX MNXR80539

41. isotetradecanoyl-lipoteichoic acid synthesis (n=24), linked, N-acetylglucosamine substituted, EC 2.7.8.-
   Isotetradecanoyllipoteichoic acid (n=24), linked, unsubstituted + 24 UDP-N-acetyl-alpha-D-glucosamine(2-) ⇌ 24 H+ + Isotetradecanoyllipoteichoic acid (n=24), linked, N-acetyl-D-glucosamine + 24 UDP  (cytosol)
   Genes: ERR1022376.contigs.RAST.CDS.5206
   MetaNetX MNXR67459

42. isopentadecanoyl-lipoteichoic acid synthesis (n=24), linked, unsubstituted, EC 2.7.8.12
   24 CDPglycerol + Diglucosyl-1,2 diisopentadecanoylglycerol ⇌ 24 CMP + 24 H+ + Isopentadecanoyllipoteichoic acid (n=24), linked, unsubstituted  (cytosol)
   Genes: ERR1022376.contigs.RAST.CDS.670 or ERR1022376.contigs.RAST.CDS.672
   MetaNetX MNXR28752

43. Isopentadecanoyl-lipoteichoic acid synthesis n=24 linked glucose substituted
   Isopentadecanoyllipoteichoic acid (n=24), linked, unsubstituted + 24 UDPglucose ⇌ 24 H+ + Isopentadecanoyllipoteichoic acid (n=24), linked, glucose substituted + 24 UDP  (cytosol)
   Genes: ERR1022376.contigs.RAST.CDS.1925
   MetaNetX MNXR80540

44. isopentadecanoyl-lipoteichoic acid synthesis (n=24), linked, N-acetylglucosamine substituted, EC 2.7.8.-
   Isopentadecanoyllipoteichoic acid (n=24), linked, unsubstituted + 24 UDP-N-acetyl-alpha-D-glucosamine(2-) ⇌ 24 H+ + Isopentadecanoyllipoteichoic acid (n=24), linked, N-acetyl-D-glucosamine + 24 UDP  (cytosol)
   Genes: ERR1022376.contigs.RAST.CDS.5206
   MetaNetX MNXR67460

45. isohexadecanoyl-lipoteichoic acid synthesis (n=24), linked, unsubstituted, EC 2.7.8.12
   24 CDPglycerol + Diglucosyl-1,2 diisohexadecanoylglycerol ⇌ 24 CMP + 24 H+ + Isohexadecanoyllipoteichoic acid (n=24), linked, unsubstituted  (cytosol)
   Genes: ERR1022376.contigs.RAST.CDS.670 or ERR1022376.contigs.RAST.CDS.672
   MetaNetX MNXR28754

46. Isohexadecanoyl-lipoteichoic acid synthesis n=24 linked glucose substituted
   Isohexadecanoyllipoteichoic acid (n=24), linked, unsubstituted + 24 UDPglucose ⇌ 24 H+ + Isohexadecanoyllipoteichoic acid (n=24), linked, glucose substituted + 24 UDP  (cytosol)
   Genes: ERR1022376.contigs.RAST.CDS.1925
   MetaNetX MNXR80542

47. isohexadecanoyl-lipoteichoic acid synthesis (n=24), linked, N-acetylglucosamine substituted, EC 2.7.8.-
   Isohexadecanoyllipoteichoic acid (n=24), linked, unsubstituted + 24 UDP-N-acetyl-alpha-D-glucosamine(2-) ⇌ 24 H+ + Isohexadecanoyllipoteichoic acid (n=24), linked, N-acetyl-D-glucosamine + 24 UDP  (cytosol)
   Genes: ERR1022376.contigs.RAST.CDS.5206
   MetaNetX MNXR67462

48. isoheptadecanoyl-lipoteichoic acid synthesis (n=24), linked, unsubstituted, EC 2.7.8.12
   24 CDPglycerol + Diglucosyl-1,2 diisoheptadecanoylglycerol ⇌ 24 CMP + 24 H+ + Isoheptadecanoyllipoteichoic acid (n=24), linked, unsubstituted  (cytosol)
   Genes: ERR1022376.contigs.RAST.CDS.672 or ERR1022376.contigs.RAST.CDS.670
   MetaNetX MNXR28749

49. Isoheptadecanoyl-lipoteichoic acid synthesis n=24 linked glucose substituted
   Isoheptadecanoyllipoteichoic acid (n=24), linked, unsubstituted + 24 UDPglucose ⇌ 24 H+ + Isoheptadecanoyllipoteichoic acid (n=24), linked, glucose substituted + 24 UDP  (cytosol)
   Genes: ERR1022376.contigs.RAST.CDS.1925
   MetaNetX MNXR80537

50. isoheptadecanoyl-lipoteichoic acid synthesis (n=24), linked, N-acetylglucosamine substituted, EC 2.7.8.-
   Isoheptadecanoyllipoteichoic acid (n=24), linked, unsubstituted + 24 UDP-N-acetyl-alpha-D-glucosamine(2-) ⇌ 24 H+ + Isoheptadecanoyllipoteichoic acid (n=24), linked, N-acetyl-D-glucosamine + 24 UDP  (cytosol)
   Genes: ERR1022376.contigs.RAST.CDS.5206
   MetaNetX MNXR67457

51. UDP-N-acetylenolpyruvoylglucosamine reductase, EC 1.1.1.158
   H+ + NADPH + UDP-N-acetyl-3-O-(1-carboxyvinyl)-D-glucosamine → NADP+ + UDP-N-acetylmuramate  (cytosol)
   Genes: ERR1022376.contigs.RAST.CDS.41 or ERR1022376.contigs.RAST.CDS.1000
   MetaNetX MNXR55988

52. UDP-N-acetylmuramoyl-L-alanine synthetase, EC 6.3.2.8
   L-alanine + ATP + UDP-N-acetylmuramate → ADP + H+ + phosphate + UDP-N-acetylmuramoyl-L-alanine  (cytosol)
   Genes: ERR1022376.contigs.RAST.CDS.4326 or ERR1022376.contigs.RAST.CDS.4595
   MetaNetX MNXR55986

53. UDP-N-acetylmuramoyl-L-alanyl-D-glutamate synthetase, EC 6.3.2.9
   ATP + D-Glutamate + UDP-N-acetylmuramoyl-L-alanine → ADP + H+ + phosphate + UDP-N-acetylmuramoyl-L-alanyl-D-glutamate  (cytosol)
   Genes: ERR1022376.contigs.RAST.CDS.4905 or ERR1022376.contigs.RAST.CDS.4742
   MetaNetX MNXR5205

54. UDP-N-acetylmuramoyl-L-alanyl-D-glutamyl-meso-2,6-diaminopimelate synthetase, EC 6.3.2.13
   meso-2,6-Diaminoheptanedioate + ATP + UDP-N-acetylmuramoyl-L-alanyl-D-glutamate → ADP + H+ + phosphate + UDP-N-acetylmuramoyl-L-alanyl-D-gamma-glutamyl-meso-2,6-diaminopimelate  (cytosol)
   Genes: ERR1022376.contigs.RAST.CDS.207 or ERR1022376.contigs.RAST.CDS.1989 or ERR1022376.contigs.RAST.CDS.4352
   MetaNetX MNXR5186

55. UDP-N-acetylmuramoyl-L-alanyl-D-glutamyl-meso-2,6-diaminopimeloyl-D-alanyl-D-alanine synthetase, EC 6.3.2.15
   D-Alanyl-D-alanine + ATP + UDP-N-acetylmuramoyl-L-alanyl-D-gamma-glutamyl-meso-2,6-diaminopimelate → ADP + H+ + phosphate + UDP-N-acetylmuramoyl-L-alanyl-D-glutamyl-meso-2,6-diaminopimeloyl-D-alanyl-D-alanine  (cytosol)
   MetaNetX MNXR5251

56. Undecaprenyl diphosphate synthase, EC 2.5.1.31
   Farnesyl diphosphate + 8 Isopentenyl diphosphate → 8 Diphosphate + Undecaprenyl diphosphate  (cytosol)
   Genes: ERR1022376.contigs.RAST.CDS.5255 or ERR1022376.contigs.RAST.CDS.1638
   MetaNetX MNXR55990